Metabolism of xenobiotics by cytochrome P450 - Leopardus geoffroyi (Geoffroy's cat)
KEGG pathway lgf00980
Organism: Leopardus geoffroyi (Geoffroy's cat) (Eukaryotes > Animals > Mammals > Carnivora)
Genes are placed on KEGG's reference pathway by orthology. The organism may not use every step.
Class: Metabolism > Xenobiotics biodegradation and metabolism

Reactions
Naphthalene => (1S,2R)-Naphthalene 1,2-oxide + (1R,2S)-Naphthalene 1,2-oxide. Naphthalene + NADPH + Oxygen + H+ <=> (1R,2S)-Naphthalene 1,2-oxide + NADP+ + H2O (R07000, EC 1.14.14.1, 1.14.14.-). Catalysed by cytochrome P450 family 1 subfamily A1: 123582712; cytochrome P450 family 1 subfamily A2: 123582710; cytochrome P450 family 2 subfamily E1: 123577279; cytochrome P450 family 2 subfamily F: 123578918; cytochrome P450 family 2 subfamily S1: 123578909.
(1R,2S)-Naphthalene 1,2-oxide => (1R)-Hydroxy-(2R)-glutathionyl-1,2-dihydronaphthalene. (1R,2S)-Naphthalene 1,2-oxide + Glutathione <=> (1R)-Hydroxy-(2R)-glutathionyl-1,2-dihydronaphthalene (R07002, EC 2.5.1.18). Catalysed by prostaglandin-H2 D-isomerase / glutathione transferase: HPGDS (123595272); glutathione S-transferase kappa 1: GSTK1 (123607037); glutathione S-transferase P: 123602012.
(1R,2S)-Naphthalene 1,2-oxide => 1,2-Dihydronaphthalene-1,2-diol. (1R,2S)-Naphthalene 1,2-oxide + H2O <=> 1,2-Dihydronaphthalene-1,2-diol (R07013, EC 3.3.2.9). Catalysed by microsomal epoxide hydrolase: EPHX1 (123585286).
1,2-Dihydronaphthalene-1,2-diol => Naphthalene-1,2-diol. 1,2-Dihydronaphthalene-1,2-diol + NADP+ <=> Naphthalene-1,2-diol + NADPH + H+ (R07015, EC 1.3.1.20). Catalysed by dihydrodiol dehydrogenase / D-xylose 1-dehydrogenase (NADP): DHDH (123578069).
(1S,2R)-Naphthalene 1,2-oxide => (1R)-Glutathionyl-(2R)-hydroxy-1,2-dihydronaphthalene. (1S,2R)-Naphthalene 1,2-oxide + Glutathione <=> (1R)-Glutathionyl-(2R)-hydroxy-1,2-dihydronaphthalene (R07003, EC 2.5.1.18). Catalysed by prostaglandin-H2 D-isomerase / glutathione transferase: HPGDS; glutathione S-transferase kappa 1: GSTK1; glutathione S-transferase P: 123602012.
(1S,2R)-Naphthalene 1,2-oxide => (1S)-Hydroxy-(2S)-glutathionyl-1,2-dihydronaphthalene. (1S,2R)-Naphthalene 1,2-oxide + Glutathione <=> (1S)-Hydroxy-(2S)-glutathionyl-1,2-dihydronaphthalene (R07004, EC 2.5.1.18). Catalysed by prostaglandin-H2 D-isomerase / glutathione transferase: HPGDS; glutathione S-transferase kappa 1: GSTK1; glutathione S-transferase P: 123602012.
(1S,2R)-Naphthalene 1,2-oxide => 1,2-Dihydronaphthalene-1,2-diol. (1S,2R)-Naphthalene 1,2-oxide + H2O <=> 1,2-Dihydronaphthalene-1,2-diol (R07014, EC 3.3.2.9). Catalysed by microsomal epoxide hydrolase: EPHX1.
Naphthalene => (1S,2R)-Naphthalene 1,2-oxide + (1R,2S)-Naphthalene 1,2-oxide. Naphthalene + NADPH + Oxygen + H+ <=> (1S,2R)-Naphthalene 1,2-oxide + NADP+ + H2O (R07001, EC 1.14.14.1, 1.14.14.-). Catalysed by cytochrome P450 family 1 subfamily A1: 123582712; cytochrome P450 family 1 subfamily A2: 123582710; cytochrome P450 family 2 subfamily E1: 123577279; cytochrome P450 family 2 subfamily F: 123578918; cytochrome P450 family 2 subfamily S1: 123578909.
1-Nitronaphthalene => 1-Nitronaphthalene-5,6-oxide + 1-Nitronaphthalene-7,8-oxide. 1-Nitronaphthalene + NADPH + Oxygen + H+ <=> 1-Nitronaphthalene-7,8-oxide + NADP+ + H2O (R07021, EC 1.14.14.1, 1.14.14.-). Catalysed by cytochrome P450 family 1 subfamily A1: 123582712; cytochrome P450 family 1 subfamily A2: 123582710; cytochrome P450 family 2 subfamily E1: 123577279.
1-Nitronaphthalene-7,8-oxide => 1-Nitro-7-hydroxy-8-glutathionyl-7,8-dihydronaphthalene. 1-Nitronaphthalene-7,8-oxide + Glutathione <=> 1-Nitro-7-hydroxy-8-glutathionyl-7,8-dihydronaphthalene (R07023, EC 2.5.1.18). Catalysed by prostaglandin-H2 D-isomerase / glutathione transferase: HPGDS; glutathione S-transferase kappa 1: GSTK1; glutathione S-transferase P: 123602012.
1-Nitronaphthalene-7,8-oxide => 1-Nitro-7-glutathionyl-8-hydroxy-7,8-dihydronaphthalene. 1-Nitronaphthalene-7,8-oxide + Glutathione <=> 1-Nitro-7-glutathionyl-8-hydroxy-7,8-dihydronaphthalene (R07024, EC 2.5.1.18). Catalysed by prostaglandin-H2 D-isomerase / glutathione transferase: HPGDS; glutathione S-transferase kappa 1: GSTK1; glutathione S-transferase P: 123602012.
1-Nitronaphthalene-5,6-oxide => 1-Nitro-5-hydroxy-6-glutathionyl-5,6-dihydronaphthalene. 1-Nitronaphthalene-5,6-oxide + Glutathione <=> 1-Nitro-5-hydroxy-6-glutathionyl-5,6-dihydronaphthalene (R07025, EC 2.5.1.18). Catalysed by prostaglandin-H2 D-isomerase / glutathione transferase: HPGDS; glutathione S-transferase kappa 1: GSTK1; glutathione S-transferase P: 123602012.
1-Nitronaphthalene-5,6-oxide => 1-Nitro-5-glutathionyl-6-hydroxy-5,6-dihydronaphthalene. 1-Nitronaphthalene-5,6-oxide + Glutathione <=> 1-Nitro-5-glutathionyl-6-hydroxy-5,6-dihydronaphthalene (R07026, EC 2.5.1.18). Catalysed by prostaglandin-H2 D-isomerase / glutathione transferase: HPGDS; glutathione S-transferase kappa 1: GSTK1; glutathione S-transferase P: 123602012.
1-Nitronaphthalene-5,6-oxide => 1-Nitro-5,6-dihydroxy-dihydronaphthalene. 1-Nitronaphthalene-5,6-oxide + H2O <=> 1-Nitro-5,6-dihydroxy-dihydronaphthalene (R07027, EC 3.3.2.9). Catalysed by microsomal epoxide hydrolase: EPHX1.
1-Nitronaphthalene => 1-Nitronaphthalene-5,6-oxide + 1-Nitronaphthalene-7,8-oxide. 1-Nitronaphthalene + NADPH + Oxygen + H+ <=> 1-Nitronaphthalene-5,6-oxide + NADP+ + H2O (R07022, EC 1.14.14.1, 1.14.14.-). Catalysed by cytochrome P450 family 1 subfamily A1: 123582712; cytochrome P450 family 1 subfamily A2: 123582710; cytochrome P450 family 2 subfamily E1: 123577279.
Bromobenzene => Bromobenzene-3,4-oxide. Bromobenzene + NADPH + Oxygen + H+ <=> Bromobenzene-3,4-oxide + NADP+ + H2O (R07066, EC 1.14.14.-). Catalysed by cytochrome P450 family 2 subfamily E1: 123577279.
Bromobenzene-3,4-oxide => 3,4-Dihydro-3-hydroxy-4-S-glutathionyl bromobenzene. Bromobenzene-3,4-oxide + Glutathione <=> 3,4-Dihydro-3-hydroxy-4-S-glutathionyl bromobenzene (R07069, EC 2.5.1.18). Catalysed by prostaglandin-H2 D-isomerase / glutathione transferase: HPGDS; glutathione S-transferase kappa 1: GSTK1; glutathione S-transferase P: 123602012.
Bromobenzene-3,4-oxide => Bromobenzene-3,4-dihydrodiol. Bromobenzene-3,4-oxide + H2O <=> Bromobenzene-3,4-dihydrodiol (R07071, EC 3.3.2.9). Catalysed by microsomal epoxide hydrolase: EPHX1.
4-Bromophenol => 4-Bromophenol-2,3-epoxide. 4-Bromophenol + NADPH + Oxygen + H+ <=> 4-Bromophenol-2,3-epoxide + NADP+ + H2O (R07075, EC 1.14.14.-). Catalysed by cytochrome P450 family 2 subfamily E1: 123577279.
Bromobenzene => Bromobenzene-2,3-oxide. Bromobenzene + NADPH + Oxygen + H+ <=> Bromobenzene-2,3-oxide + NADP+ + H2O (R07068, EC 1.14.14.-). Catalysed by cytochrome P450 family 2 subfamily E1: 123577279.
Bromobenzene-2,3-oxide => 2,3-Dihydro-2-S-glutathionyl-3-hydroxy bromobenzene. Bromobenzene-2,3-oxide + Glutathione <=> 2,3-Dihydro-2-S-glutathionyl-3-hydroxy bromobenzene (R07070, EC 2.5.1.18). Catalysed by prostaglandin-H2 D-isomerase / glutathione transferase: HPGDS; glutathione S-transferase kappa 1: GSTK1; glutathione S-transferase P: 123602012.
Bromobenzene-2,3-oxide => Bromobenzene-2,3-dihydrodiol. Bromobenzene-2,3-oxide + H2O <=> Bromobenzene-2,3-dihydrodiol (R07072, EC 3.3.2.9). Catalysed by microsomal epoxide hydrolase: EPHX1.
Benzo[a]pyrene => Benzo[a]pyrene-4,5-oxide + Benzo[a]pyrene-9,10-oxide + Benzo[a]pyrene-7,8-oxide. Benzo[a]pyrene + NADPH + Oxygen + H+ <=> Benzo[a]pyrene-9,10-oxide + NADP+ + H2O (R07079, EC 1.14.14.1). Catalysed by cytochrome P450 family 1 subfamily A1: 123582712; cytochrome P450 family 1 subfamily B1: 123581226.
Benzo[a]pyrene-7,8-oxide => Benzo[a]pyrene-7,8-dihydrodiol. Benzo[a]pyrene-7,8-oxide + H2O <=> Benzo[a]pyrene-7,8-dihydrodiol (R07082, EC 3.3.2.9). Catalysed by microsomal epoxide hydrolase: EPHX1.
Benzo[a]pyrene-7,8-dihydrodiol => 7,8-Dihydro-7-hydroxy-8-S-glutathionyl-benzo[a]pyrene. Benzo[a]pyrene-7,8-dihydrodiol + Glutathione <=> 7,8-Dihydro-7-hydroxy-8-S-glutathionyl-benzo[a]pyrene + H2O (R07084, EC 2.5.1.18). Catalysed by prostaglandin-H2 D-isomerase / glutathione transferase: HPGDS; glutathione S-transferase kappa 1: GSTK1; glutathione S-transferase P: 123602012.
Benzo[a]pyrene-7,8-dihydrodiol => Benzo[a]pyrene-7,8-dihydrodiol-9,10-oxide. Benzo[a]pyrene-7,8-dihydrodiol + NADPH + Oxygen + H+ <=> Benzo[a]pyrene-7,8-dihydrodiol-9,10-oxide + NADP+ + H2O (R07085, EC 1.14.14.1). Catalysed by cytochrome P450 family 1 subfamily A1: 123582712; cytochrome P450 family 1 subfamily B1: 123581226.
9-Hydroxybenzo[a]pyrene => 9-Hydroxybenzo[a]pyrene-4,5-oxide. 9-Hydroxybenzo[a]pyrene + NADPH + Oxygen + H+ <=> 9-Hydroxybenzo[a]pyrene-4,5-oxide + NADP+ + H2O (R07087, EC 1.14.14.1). Catalysed by cytochrome P450 family 1 subfamily A1: 123582712; cytochrome P450 family 1 subfamily B1: 123581226.
Benzo[a]pyrene-4,5-oxide => 4,5-Dihydro-4-hydroxy-5-S-glutathionyl-benzo[a]pyrene. Benzo[a]pyrene-4,5-oxide + Glutathione <=> 4,5-Dihydro-4-hydroxy-5-S-glutathionyl-benzo[a]pyrene (R07083, EC 2.5.1.18). Catalysed by prostaglandin-H2 D-isomerase / glutathione transferase: HPGDS; glutathione S-transferase kappa 1: GSTK1; glutathione S-transferase P: 123602012.
Benzo[a]pyrene => Benzo[a]pyrene-4,5-oxide + Benzo[a]pyrene-9,10-oxide + Benzo[a]pyrene-7,8-oxide. Benzo[a]pyrene + NADPH + Oxygen + H+ <=> Benzo[a]pyrene-7,8-oxide + NADP+ + H2O (R07080, EC 1.14.14.1). Catalysed by cytochrome P450 family 1 subfamily A1: 123582712; cytochrome P450 family 1 subfamily B1: 123581226.
Benzo[a]pyrene => Benzo[a]pyrene-4,5-oxide + Benzo[a]pyrene-9,10-oxide + Benzo[a]pyrene-7,8-oxide. Benzo[a]pyrene + NADPH + Oxygen + H+ <=> Benzo[a]pyrene-4,5-oxide + NADP+ + H2O (R07081, EC 1.14.14.1). Catalysed by cytochrome P450 family 1 subfamily A1: 123582712; cytochrome P450 family 1 subfamily B1: 123581226.
1,1-Dichloroethylene => 2,2-Dichloroacetaldehyde. 1,1-Dichloroethylene + NADPH + Oxygen + H+ <=> 2,2-Dichloroacetaldehyde + NADP+ + H2O (R07088, EC 1.14.14.-). Catalysed by cytochrome P450 family 2 subfamily E1: 123577279.
2,2-Dichloroacetaldehyde => S-(2,2-Dichloro-1-hydroxy)ethyl glutathione. 2,2-Dichloroacetaldehyde + Glutathione <=> S-(2,2-Dichloro-1-hydroxy)ethyl glutathione (R07091, EC 2.5.1.18). Catalysed by prostaglandin-H2 D-isomerase / glutathione transferase: HPGDS; glutathione S-transferase kappa 1: GSTK1; glutathione S-transferase P: 123602012.
1,1-Dichloroethylene => 1,1-Dichloroethylene epoxide. 1,1-Dichloroethylene + NADPH + Oxygen + H+ <=> 1,1-Dichloroethylene epoxide + NADP+ + H2O (R07089, EC 1.14.14.-). Catalysed by cytochrome P450 family 2 subfamily E1: 123577279.
1,1-Dichloroethylene epoxide => 2-(S-Glutathionyl)acetyl chloride. 1,1-Dichloroethylene epoxide + Glutathione <=> 2-(S-Glutathionyl)acetyl chloride + Hydrochloric acid (R07092, EC 2.5.1.18). Catalysed by prostaglandin-H2 D-isomerase / glutathione transferase: HPGDS; glutathione S-transferase kappa 1: GSTK1; glutathione S-transferase P: 123602012.
2-(S-Glutathionyl)acetyl chloride => 2-(S-Glutathionyl)acetyl glutathione. 2-(S-Glutathionyl)acetyl chloride + Glutathione <=> 2-(S-Glutathionyl)acetyl glutathione + Hydrochloric acid (R07094, EC 2.5.1.18). Catalysed by prostaglandin-H2 D-isomerase / glutathione transferase: HPGDS; glutathione S-transferase kappa 1: GSTK1; glutathione S-transferase P: 123602012.
1,1-Dichloroethylene => Chloroacetyl chloride. 1,1-Dichloroethylene + NADPH + Oxygen + H+ <=> Chloroacetyl chloride + NADP+ + H2O (R07090, EC 1.14.14.-). Catalysed by cytochrome P450 family 2 subfamily E1: 123577279.
Chloroacetyl chloride => S-(2-Chloroacetyl)glutathione. Chloroacetyl chloride + Glutathione <=> S-(2-Chloroacetyl)glutathione + Hydrochloric acid (R07093, EC 2.5.1.18). Catalysed by prostaglandin-H2 D-isomerase / glutathione transferase: HPGDS; glutathione S-transferase kappa 1: GSTK1; glutathione S-transferase P: 123602012.
Trichloroethene => TCE epoxide. Trichloroethene + NADPH + Oxygen + H+ <=> TCE epoxide + NADP+ + H2O (R07098, EC 1.14.14.1, 1.14.14.-). Catalysed by cytochrome P450 family 1 subfamily A1: 123582712; cytochrome P450 family 1 subfamily A2: 123582710; cytochrome P450 family 2 subfamily E1: 123577279.
Trichloroethene <=> Chloral. Trichloroethene + NADPH + Oxygen + H+ <=> Chloral + NADP+ + H2O (R07099, EC 1.14.14.1, 1.14.14.-). Catalysed by cytochrome P450 family 1 subfamily A1: 123582712; cytochrome P450 family 1 subfamily A2: 123582710; cytochrome P450 family 2 subfamily E1: 123577279.
Chloral hydrate => Trichloroacetate. Chloral hydrate + NAD+ <=> Trichloroacetate + NADH + H+ (R07104, EC 1.2.1.5). Catalysed by aldehyde dehydrogenase (NAD(P)+): 123602016, ALDH3B1 (123602023), ALDH3A1 (123603085).
Chloral hydrate => Trichloroethanol. Chloral hydrate + NADH + H+ <=> Trichloroethanol + NAD+ + H2O (R07105, EC 1.1.1.1). Catalysed by S-(hydroxymethyl)glutathione dehydrogenase / alcohol dehydrogenase: 123595007; alcohol dehydrogenase 1/7: 123594983; alcohol dehydrogenase 4: ADH4 (123595002).
Trichloroethanol => Trichloroacetate. Trichloroethanol + 2 NADPH + 2 Oxygen + 2 H+ <=> Trichloroacetate + 2 NADP+ + 3 H2O (R07107, EC 1.14.14.-). Catalysed by cytochrome P450 family 2 subfamily E1: 123577279.
Trichloroethene => S-(1,2-Dichlorovinyl)glutathione. Trichloroethene + Glutathione <=> S-(1,2-Dichlorovinyl)glutathione + Hydrochloric acid (R07100, EC 2.5.1.18). Catalysed by prostaglandin-H2 D-isomerase / glutathione transferase: HPGDS; glutathione S-transferase kappa 1: GSTK1; glutathione S-transferase P: 123602012.
1,2-Dibromoethane => 2-Bromoacetaldehyde. 1,2-Dibromoethane + NADPH + Oxygen + H+ <=> 2-Bromoacetaldehyde + NADP+ + H2O + Hydrobromic acid (R07112, EC 1.14.14.-). Catalysed by cytochrome P450 family 2 subfamily E1: 123577279.
2-Bromoacetaldehyde => S-(Formylmethyl)glutathione. 2-Bromoacetaldehyde + Glutathione <=> S-(Formylmethyl)glutathione + Hydrobromic acid (R07116, EC 2.5.1.18). Catalysed by prostaglandin-H2 D-isomerase / glutathione transferase: HPGDS; glutathione S-transferase kappa 1: GSTK1; glutathione S-transferase P: 123602012.
1,2-Dibromoethane => Glutathione episulfonium ion. 1,2-Dibromoethane + Glutathione + H+ <=> Glutathione episulfonium ion + 2 Hydrobromic acid (R07113, EC 2.5.1.18). Catalysed by prostaglandin-H2 D-isomerase / glutathione transferase: HPGDS; glutathione S-transferase kappa 1: GSTK1; glutathione S-transferase P: 123602012.
Aflatoxin B1 => Aflatoxin M1. Aflatoxin B1 + Oxygen + NADPH + H+ <=> Aflatoxin M1 + H2O + NADP+ (R09405, EC 1.14.14.1). Catalysed by cytochrome P450 family 1 subfamily A2: 123582710.
Aflatoxin B1 => Aflatoxin B1-endo-8,9-epoxide. Aflatoxin B1 + Oxygen + NADPH + H+ <=> Aflatoxin B1-endo-8,9-epoxide + H2O + NADP+ (R09407, EC 1.14.14.1). Catalysed by cytochrome P450 family 1 subfamily A2: 123582710.
Aflatoxin B1 => Aflatoxin B1-exo-8,9-epoxide. Aflatoxin B1 + Oxygen + NADPH + H+ <=> Aflatoxin B1-exo-8,9-epoxide + H2O + NADP+ (R09408, EC 1.14.14.1). Catalysed by cytochrome P450 family 1 subfamily A2: 123582710.
Aflatoxin B1-exo-8,9-epoxide => Aflatoxin B1exo-8,9-epoxide-GSH. Aflatoxin B1-exo-8,9-epoxide + Glutathione <=> Aflatoxin B1exo-8,9-epoxide-GSH (R09409, EC 2.5.1.18). Catalysed by prostaglandin-H2 D-isomerase / glutathione transferase: HPGDS; glutathione S-transferase kappa 1: GSTK1; glutathione S-transferase P: 123602012.
Aflatoxin B1-exo-8,9-epoxide => Aflatoxin B1 diol. Aflatoxin B1-exo-8,9-epoxide + H2O <=> Aflatoxin B1 diol (R09410, EC 3.3.2.9). Catalysed by microsomal epoxide hydrolase: EPHX1.
Aflatoxin B1 dialdehyde <=> 1,2,3,4-Tetrahydro-alpha,7-dihydroxy-beta-(hydroxymethyl)-9-methoxy-3,4-dioxocyclopenta[c][1]benzopyran-6-propanal (R09412). Catalysed by aflatoxin B1 aldehyde reductase: 123597288.
1,2,3,4-Tetrahydro-alpha,7-dihydroxy-beta-(hydroxymethyl)-9-methoxy-3,4-dioxocyclopenta[c][1]benzopyran-6-propanal <=> 6-[2,3-Dihydroxy-1-(hydroxymethyl)propyl]-1,2-dihydro-7-hydroxy-9-methoxy-cyclopenta[c][1]benzopyran-3,4-dione (R09414). Catalysed by aflatoxin B1 aldehyde reductase: 123597288.
Aflatoxin B1 dialdehyde <=> alpha-(1,2-Dihydroxyethyl)-1,2,3,4-tetrahydro-7-hydroxy-9-methoxy-3,4-dioxocyclopenta[c][1]benzopyran-6-acetaldehyde (R09413). Catalysed by aflatoxin B1 aldehyde reductase: 123597288.
alpha-(1,2-Dihydroxyethyl)-1,2,3,4-tetrahydro-7-hydroxy-9-methoxy-3,4-dioxocyclopenta[c][1]benzopyran-6-acetaldehyde <=> 6-[2,3-Dihydroxy-1-(hydroxymethyl)propyl]-1,2-dihydro-7-hydroxy-9-methoxy-cyclopenta[c][1]benzopyran-3,4-dione (R09415). Catalysed by aflatoxin B1 aldehyde reductase: 123597288.
7,12-Dimethylbenz[a]anthracene => 1a,11b-Dihydro-4,9-dimethylbenz[a]anthra[3,4-b]oxirene. 7,12-Dimethylbenz[a]anthracene + Oxygen + NADPH + H+ <=> 1a,11b-Dihydro-4,9-dimethylbenz[a]anthra[3,4-b]oxirene + H2O + NADP+ (R09416, EC 1.14.14.1). Catalysed by cytochrome P450 family 1 subfamily B1: 123581226.
1a,11b-Dihydro-4,9-dimethylbenz[a]anthra[3,4-b]oxirene => trans-3,4-Dihydro-3,4-dihydroxy-7,12-dimethylbenz[a]anthracene. 1a,11b-Dihydro-4,9-dimethylbenz[a]anthra[3,4-b]oxirene + H2O <=> trans-3,4-Dihydro-3,4-dihydroxy-7,12-dimethylbenz[a]anthracene (R09417, EC 3.3.2.9). Catalysed by microsomal epoxide hydrolase: EPHX1.
trans-3,4-Dihydro-3,4-dihydroxy-7,12-dimethylbenz[a]anthracene => (1aalpha,2beta,3alpha,11calpha)-1a,2,3,11c-Tetrahydro-6,11-dimethylbenzo[6,7]phenanthro[3,4-b]oxirene-2,3-diol. trans-3,4-Dihydro-3,4-dihydroxy-7,12-dimethylbenz[a]anthracene + Oxygen + NADPH + H+ <=> (1aalpha,2beta,3alpha,11calpha)-1a,2,3,11c-Tetrahydro-6,11-dimethylbenzo[6,7]phenanthro[3,4-b]oxirene-2,3-diol + H2O + NADP+ (R09418, EC 1.14.14.1). Catalysed by cytochrome P450 family 1 subfamily A1: 123582712; cytochrome P450 family 1 subfamily B1: 123581226.
4-(N-Nitrosomethylamino)-1-(3-pyridyl)-1-butanone => 4-(Methylnitrosamino)-1-(3-pyridyl)-1-butanol. 4-(N-Nitrosomethylamino)-1-(3-pyridyl)-1-butanone + NADPH + H+ <=> 4-(Methylnitrosamino)-1-(3-pyridyl)-1-butanol + NADP+ (R09420, EC 1.1.1.146, 1.1.1.184). Catalysed by carbonyl reductase 2: 123604161; carbonyl reductase 3: CBR3 (123610599); corticosteroid 11-beta-dehydrogenase isozyme 1: HSD11B1 (123584823), HSD11B1L (123605169).
4-(N-Nitrosomethylamino)-1-(3-pyridyl)-1-butanone => 4-[(Hydroxymethyl)nitrosoamino]-1-(3-pyridinyl)-1-butanone. 4-(N-Nitrosomethylamino)-1-(3-pyridyl)-1-butanone + Oxygen + NADPH + H+ <=> 4-[(Hydroxymethyl)nitrosoamino]-1-(3-pyridinyl)-1-butanone + H2O + NADP+ (R09421, EC 1.14.14.-). Catalysed by cytochrome P450 family 2 subfamily E1: 123577279.
4-(N-Nitrosomethylamino)-1-(3-pyridyl)-1-butanone => 4-Hydroxy-4-(methylnitrosoamino)-1-(3-pyridinyl)-1-butanone. 4-(N-Nitrosomethylamino)-1-(3-pyridyl)-1-butanone + Oxygen + NADPH + H+ <=> 4-Hydroxy-4-(methylnitrosoamino)-1-(3-pyridinyl)-1-butanone + H2O + NADP+ (R09423, EC 1.14.14.1). Catalysed by cytochrome P450 family 1 subfamily A1: 123582712.
7,12-Dimethylbenz[a]anthracene => 7,12-Dimethylbenz[a]anthracene 5,6-oxide. 7,12-Dimethylbenz[a]anthracene + Oxygen + NADPH + H+ <=> 7,12-Dimethylbenz[a]anthracene 5,6-oxide + H2O + NADP+ (R09442, EC 1.14.14.1). Catalysed by cytochrome P450 family 1 subfamily A1: 123582712; cytochrome P450 family 1 subfamily B1: 123581226.
7,12-Dimethylbenz[a]anthracene 5,6-oxide => trans-5,6-Dihydro-5,6-dihydroxy-7,12-dimethylbenz[a]anthracene. 7,12-Dimethylbenz[a]anthracene 5,6-oxide + H2O <=> trans-5,6-Dihydro-5,6-dihydroxy-7,12-dimethylbenz[a]anthracene (R09443, EC 3.3.2.9). Catalysed by microsomal epoxide hydrolase: EPHX1.
